Tetrahydrofolate biosynthesis in Basilea psittacipulmonis DSM 24701

Class: Cofactor biosynthesis. Proteins placed by automatic annotation (unreviewed entries).

Sub-pathway: 2-amino-4-hydroxy-6-hydroxymethyl-7,8-dihydropteridine diphosphate from 7,8-dihydroneopterin triphosphate
Step 3 of 4: dihydroneopterin aldolase (EC 4.1.2.25). Genes: IX83_01715 (A0A077DGD5)
  7,8-dihydroneopterin = 6-hydroxymethyl-7,8-dihydropterin + glycolaldehyde [RHEA:10540]

Sub-pathway: 7,8-dihydrofolate from 2-amino-4-hydroxy-6-hydroxymethyl-7,8-dihydropteridine diphosphate and 4-aminobenzoate
Step 1 of 2: dihydropteroate synthase (EC 2.5.1.15). Genes: IX83_06170 (A0A077DIF5)
  (7,8-dihydropterin-6-yl)methyl diphosphate + 4-aminobenzoate = 7,8-dihydropteroate + diphosphate [RHEA:19949]
Step 2 of 2: tetrahydrofolate synthase (EC 6.3.2.17); dihydrofolate synthase (EC 6.3.2.12). Genes: IX83_04250 (A0A077DCK8)
  (6S)-5,6,7,8-tetrahydrofolyl-(gamma-L-Glu)(n) + L-glutamate + ATP = (6S)-5,6,7,8-tetrahydrofolyl-(gamma-L-Glu)(n+1) + ADP + phosphate + H(+) [RHEA:10580]
  7,8-dihydropteroate + L-glutamate + ATP = 7,8-dihydrofolate + ADP + phosphate + H(+) [RHEA:23584]
  10-formyltetrahydrofolyl-(gamma-L-Glu)(n) + L-glutamate + ATP = 10-formyltetrahydrofolyl-(gamma-L-Glu)(n+1) + ADP + phosphate + H(+) [RHEA:51904]
  (6R)-5,10-methylenetetrahydrofolyl-(gamma-L-Glu)(n) + L-glutamate + ATP = (6R)-5,10-methylenetetrahydrofolyl-(gamma-L-Glu)(n+1) + ADP + phosphate + H(+) [RHEA:51912]

Sub-pathway: 5,6,7,8-tetrahydrofolate from 7,8-dihydrofolate
Step 1 of 1: dihydrofolate reductase (EC 1.5.1.3). Genes: IX83_03320 (A0A077DCX9)
  (6S)-5,6,7,8-tetrahydrofolate + NADP(+) = 7,8-dihydrofolate + NADPH + H(+) [RHEA:15009]

Not placed at a step:
Other members. Genes: IX83_06425 (A0A077DFN8)
